# Aminobenzoate degradation - Lactobacillus gallinarum
KEGG pathway lgl00627
Organism: Lactobacillus gallinarum (Prokaryotes > Bacteria > Bacilli > Lactobacillus)
The steps and any description are KEGG's general ones. This genome's genes are matched to them by orthology.
Class: Metabolism > Xenobiotics biodegradation and metabolism

[Reactions]
* Benzoyl phosphate => Benzoate. Benzoyl phosphate + H2O <=> Benzoate + Orthophosphate (R01421, EC 3.6.1.7). Catalysed by acylphosphatase: AO203_11300.
* Gallate => 1,2,3-Trihydroxybenzene. Gallate <=> 1,2,3-Trihydroxybenzene + CO2 (R03247, EC 4.1.1.59). Catalysed by gallate decarboxylase subunit D: AO203_08675.
